Protein modification > glycosylation > N-linked glycosylation > dolichol-phosphate biosynthesis > cis-prenyltransferase (LEW1)
Tarenaya hassleriana, MapMan bin assignment (PLAZA 5.0)

Identifier: 18.1.1.1.3
Parent bin: Protein modification > glycosylation > N-linked glycosylation > dolichol-phosphate biosynthesis

Genes assigned to this bin (2):
- THA.LOC104823527
- THA.LOC104818761
